# Secondary metabolism > terpenoids > terpene biosynthesis > triterpenoid synthase

Organism: Saccharum spontaneum
Source: MapMan bin assignment (PLAZA 5.0)

Genes assigned to this bin (38):
Sspon.01G0022540-1A, Sspon.01G0022560-1A, Sspon.01G0044980-1B, Sspon.01G0044980-2D, Sspon.02G0018200-1A, Sspon.02G0018200-1P, Sspon.02G0029560-1A, Sspon.04G0016450-1A, Sspon.04G0016450-2C, Sspon.04G0016450-3D, Sspon.04G0018560-1A, Sspon.04G0018570-1A, Sspon.04G0018570-2B, Sspon.04G0018570-3D, Sspon.04G0026140-1B, Sspon.04G0026140-2C, Sspon.04G0026140-3D, Sspon.04G0029750-1B, Sspon.04G0029750-2C, Sspon.06G0008660-1A, Sspon.06G0008680-1A, Sspon.06G0008680-2C, Sspon.06G0008910-1A, Sspon.06G0008910-2D, Sspon.06G0009000-1A,
Sspon.06G0022770-1B, Sspon.06G0022770-2D, Sspon.06G0023810-1B, Sspon.06G0023810-2D, Sspon.06G0030070-1C, Sspon.06G0034000-1D, Sspon.08G0005400-2B, Sspon.08G0005450-2B, Sspon.08G0017810-1B, Sspon.08G0017810-2C, Sspon.08G0026100-1C, Sspon.08G0026100-2D, Sspon.08G0026110-1C

Identifier: 9.1.4.3
Parent bin: Secondary metabolism > terpenoids > terpene biosynthesis
